# Polycomb repressive complex - Oncorhynchus gorbuscha (pink salmon)
KEGG pathway ogo03083
Organism: Oncorhynchus gorbuscha (pink salmon) (Eukaryotes > Animals > Fishes > other Teleostei)
Genes are placed on KEGG's reference pathway by orthology. The organism may not use every step.
Class: Genetic Information Processing > Chromosome

## Genes
- 124000513: S-phase kinase-associated protein 1-like [K03094]
- 124013717: S-phase kinase-associated protein 1 [K03094]
- 124012743: casein kinase II subunit beta isoform X1 [K03115]
- 124020033: casein kinase II subunit beta [K03115]
- 124022768: casein kinase II subunit beta-like isoform X1 [K03115]
- 124027688: casein kinase II subunit beta-like isoform X1 [K03115]
- 123990501: protein max-like isoform X1 [K04453]
- 123995411: protein max isoform X1 [K04453]
- 124001888: protein max-like isoform X1 [K04453]
- 124046435: protein max-like isoform X1 [K04453]
- 123998802: histone acetyltransferase p300-like isoform X1 [K04498; EC 2.3.1.48]
- 123999415: LOW QUALITY PROTEIN: CREB-binding protein-like [K04498; EC 2.3.1.48]
- 124015936: histone acetyltransferase p300-like isoform X1 [K04498; EC 2.3.1.48]
- crebbpa (124016518): LOW QUALITY PROTEIN: histone lysine acetyltransferase CREBBP [K04498; EC 2.3.1.48]
- 124038761: LOW QUALITY PROTEIN: histone acetyltransferase p300-like [K04498; EC 2.3.1.48]
- 124040150: histone acetyltransferase p300-like isoform X1 [K04498; EC 2.3.1.48]
- 124024976: transcription factor Dp-1-like [K04683]
- 124044209: transcription factor Dp-1-like isoform X1 [K04683]
- tfdp1a (124044231): transcription factor Dp-1a isoform X1 [K04683]
- 123995658: histone deacetylase 2 [K06067; EC 3.5.1.98]
- 124001172: probable histone deacetylase 1-B [K06067; EC 3.5.1.98]
- 124012568: probable histone deacetylase 1-B [K06067; EC 3.5.1.98]
- 124042663: probable histone deacetylase 1-B [K06067; EC 3.5.1.98]
- 124046370: histone deacetylase 1 [K06067; EC 3.5.1.98]
- 123993317: ubiquitin-conjugating enzyme E2 D [K06689; EC 2.3.2.23]
- ube2d2 (123993587): ubiquitin-conjugating enzyme E2 D2 [K06689; EC 2.3.2.23]
- 124001774: ubiquitin-conjugating enzyme E2 D [K06689; EC 2.3.2.23]
- 124006385: ubiquitin-conjugating enzyme E2 D [K06689; EC 2.3.2.23]
- 124007184: ubiquitin-conjugating enzyme E2 D [K06689; EC 2.3.2.23]
- 124010604: ubiquitin-conjugating enzyme E2 D [K06689; EC 2.3.2.23]
- 124011516: ubiquitin-conjugating enzyme E2 D [K06689; EC 2.3.2.23]
- 124020948: ubiquitin-conjugating enzyme E2 D [K06689; EC 2.3.2.23]
- 124026074: ubiquitin-conjugating enzyme E2 D [K06689; EC 2.3.2.23]
- 124027918: ubiquitin-conjugating enzyme E2 D [K06689; EC 2.3.2.23]
- 124034314: ubiquitin-conjugating enzyme E2 D [K06689; EC 2.3.2.23]
- 124036310: ubiquitin-conjugating enzyme E2 D [K06689; EC 2.3.2.23]
- 124038289: ubiquitin-conjugating enzyme E2 D [K06689; EC 2.3.2.23]
- 124041203: ubiquitin-conjugating enzyme E2 D [K06689; EC 2.3.2.23]
- 124003092: ubiquitin carboxyl-terminal hydrolase BAP1-like [K08588; EC 3.4.19.12]
- 124027954: ubiquitin carboxyl-terminal hydrolase BAP1-like [K08588; EC 3.4.19.12]
- 123990986: transcriptional repressor protein YY1-like isoform X1 [K09201]
- 123995290: transcriptional repressor protein YY1-like isoform X1 [K09201]
- 124001968: transcriptional repressor protein YY1-like [K09201]
- 124046215: transcriptional repressor protein YY1-like [K09201]
- e2f6 (123994868): transcription factor E2F6 [K09390]
- 123999525: forkhead box protein K2-like [K09404]
- 124015954: forkhead box protein K2-like [K09404]
- 124021118: forkhead box protein K1-like [K09404]
- foxk2a (124040110): forkhead box protein K2 isoform X1 [K09404]
- 124048095: forkhead box protein K2-like isoform X1 [K09404]
- 123993678: UDP-N-acetylglucosamine--peptide N-acetylglucosaminyltransferase 110 kDa subunit isoform X1 [K09667; EC 2.4.1.255]
- 124011274: UDP-N-acetylglucosamine--peptide N-acetylglucosaminyltransferase 110 kDa subunit-like isoform X1 [K09667; EC 2.4.1.255]
- kdm2ab (123993412): lysine-specific demethylase 2A [K10276; EC 1.14.11.27]
- 124000176: lysine-specific demethylase 2B-like isoform X1 [K10276; EC 1.14.11.27]
- 124001532: lysine-specific demethylase 2A-like isoform X1 [K10276; EC 1.14.11.27]
- 124010402: LOW QUALITY PROTEIN: lysine-specific demethylase 2A-like [K10276; EC 1.14.11.27]
- 124012101: lysine-specific demethylase 2A-like isoform X1 [K10276; EC 1.14.11.27]
- 124034392: lysine-specific demethylase 2B-like isoform X1 [K10276; EC 1.14.11.27]
- 124036216: lysine-specific demethylase 2B-like isoform X1 [K10276; EC 1.14.11.27]
- 124048818: lysine-specific demethylase 2B-like isoform X1 [K10276; EC 1.14.11.27]
- 124009763: E3 ubiquitin-protein ligase RING2-like isoform X1 [K10695; EC 2.3.2.27]
- 124012003: E3 ubiquitin-protein ligase RING2-A-like isoform X1 [K10695; EC 2.3.2.27]
- 124042206: E3 ubiquitin-protein ligase RING2 isoform X1 [K10695; EC 2.3.2.27]
- 124042809: LOW QUALITY PROTEIN: E3 ubiquitin-protein ligase RING2-A-like [K10695; EC 2.3.2.27]
- 124001559: histone-binding protein RBBP4-like isoform X1 [K10752]
- 124018971: histone-binding protein RBBP7-like isoform X1 [K10752]
- 124018972: histone-binding protein RBBP7 isoform X1 [K10752]
- 124046389: histone-binding protein RBBP4 isoform X1 [K10752]
- ezh2 (123991259): histone-lysine N-methyltransferase EZH2 isoform X1 [K11430; EC 2.1.1.356]
- 124000400: chromobox protein homolog 2-like [K11451]
- 124015967: chromobox protein homolog 2-like [K11451]
- 124039374: chromobox protein homolog 2-like [K11451]
- cbx4 (123999152): E3 SUMO-protein ligase CBX4 [K11452; EC 2.3.2.-]
- 124003354: E3 SUMO-protein ligase CBX4-like [K11452; EC 2.3.2.-]
- 124015683: E3 SUMO-protein ligase CBX4-like [K11452; EC 2.3.2.-]
- 124003163: chromobox protein 6 [K11453]
- 124000885: uncharacterized protein LOC124000885 isoform X1 [K11454]
- 124016269: chromobox protein homolog 7-like isoform X1 [K11454]
- 124038521: chromobox protein homolog 7-like isoform X1 [K11454]
- 124040147: chromobox protein homolog 7-like [K11454]
- cbx8a (123999153): chromobox protein homolog 8a [K11455]
- 124003283: chromobox protein homolog 8-like [K11455]
- 124015965: chromobox protein homolog 8-like [K11455]
- 123998119: polyhomeotic-like protein 1 [K11456]
- 124004738: polyhomeotic-like protein 1 [K11456]
- 124043575: polyhomeotic-like protein 1 isoform X1 [K11456]
- 124002526: polyhomeotic-like protein 2 isoform X1 [K11457]
- 124031807: polyhomeotic-like protein 2 isoform X1 [K11457]
- 124041611: polyhomeotic-like protein 3 isoform X1 [K11458]
- bmi1a (123991262): polycomb complex protein BMI-1-A [K11459]
- 124039501: polycomb complex protein BMI-1-A-like [K11459]
- 124003648: polycomb complex protein BMI-1-like [K11460]
- 124015870: polycomb complex protein BMI-1-like [K11460]
- 123997470: polycomb protein SCMH1-like [K11461]
- 124018388: polycomb protein SCMH1 isoform X1 [K11461]
- eed (124019678): polycomb protein eed isoform X1 [K11462]
- 124002539: polycomb protein suz12-B-like isoform X1 [K11463]
- 124016449: polycomb protein suz12-B-like isoform X1 [K11463]
- 124020309: polycomb protein SUZ12-like [K11463]
- 124029327: polycomb protein SUZ12-like [K11463]
- 123996504: sex comb on midleg-like protein 2 isoform X1 [K11465]
- 124023149: sex comb on midleg-like protein 2 [K11465]
- 123997296: PHD finger protein 1-like [K11467]
- 124004853: PHD finger protein 1-like [K11467]
- 123997286: YY1-associated factor 2-like [K11468]
- 124004293: YY1-associated factor 2 [K11468]
- 124028018: YY1-associated factor 2-like [K11468]
- 124028031: YY1-associated factor 2-like [K11468]
- 124003622: RING1 and YY1-binding protein-like isoform X1 [K11469]
- 124031503: RING1 and YY1-binding protein B-like [K11469]
- 124038211: polycomb group RING finger protein 6-like isoform X1 [K11470]
- pcgf6 (124041320): polycomb group RING finger protein 6 [K11470]
- asxl2 (124001763): putative Polycomb group protein ASXL2 isoform X1 [K11471]
- 124031812: polycomb group protein ASXL1-like isoform X1 [K11471]
- 124045780: polycomb group protein ASXL1-like isoform X1 [K11471]
- 124046972: putative Polycomb group protein ASXL2 [K11471]
- 124012148: protein Jumonji-like isoform X1 [K11478]
- 124022463: protein Jumonji-like [K11478]
- 124024452: protein Jumonji-like [K11478]
- 124043411: protein Jumonji-like [K11478]
- 123993122: aurora kinase B-like isoform X1 [K11479; EC 2.7.11.1]
- 124033346: aurora kinase B-like isoform X1 [K11479; EC 2.7.11.1]
- mtf2 (124009686): metal-response element-binding transcription factor 2 isoform X1 [K11485]
- 124034579: PHD finger protein 19-like isoform X1 [K11486]
- 124036022: PHD finger protein 19-like isoform X1 [K11486]
- pcgf1 (123993477): polycomb group RING finger protein 1 isoform X1 [K11487]
- 124011265: polycomb group RING finger protein 1-like isoform X1 [K11487]
- 123993457: polycomb group RING finger protein 3-like [K11488]
- 124011276: polycomb group RING finger protein 3 isoform X1 [K11488]
- 124038635: polycomb group RING finger protein 5-B-like [K11489]
- pcgf5b (124040020): polycomb group RING finger protein 5-B isoform X1 [K11489]
- 124040298: polycomb group RING finger protein 5-B-like [K11489]
- 124048174: polycomb group RING finger protein 5-B-like isoform X1 [K11489]
- 124012962: chromobox protein homolog 3-like isoform X1 [K11586]
- 124020936: chromobox protein homolog 3-like [K11586]
- 124020938: chromobox protein homolog 3-like isoform X1 [K11586]
- 124043198: chromobox protein homolog 3-like isoform X1 [K11586]
- 123999243: DDB1- and CUL4-associated factor 7-like [K11805]
- 124015419: DDB1- and CUL4-associated factor 7-like [K11805]
- 124048485: DDB1- and CUL4-associated factor 7 isoform X1 [K11805]
- 124028765: ubiquitin carboxyl-terminal hydrolase 7 [K11838; EC 3.4.19.12]
- usp16 (123992470): ubiquitin carboxyl-terminal hydrolase 16 [K11844; EC 3.4.19.12]
- 123997508: ubiquitin carboxyl-terminal hydrolase 45-like isoform X1 [K11844; EC 3.4.19.12]
- 124005265: ubiquitin carboxyl-terminal hydrolase 45-like isoform X1 [K11844; EC 3.4.19.12]
- 123998308: pre-rRNA-processing protein IPI1 [K14827]
- tex10 (124017024): pre-rRNA-processing protein IPI1 [K14827]
- 124007104: WD repeat-containing protein 5 [K14963]
- 124048893: WD repeat-containing protein 5 [K14963]
- 124002888: host cell factor 1-like isoform X1 [K14966]
- hcfc1b (124032402): LOW QUALITY PROTEIN: host cell factor 1b [K14966]
- 124045456: host cell factor 1-like isoform X1 [K14966]
- 123999293: histone-lysine N-methyltransferase EZH1-like isoform X1 [K17451; EC 2.1.1.356]
- 124015525: histone-lysine N-methyltransferase EZH1-like isoform X1 [K17451; EC 2.1.1.356]
- 123994617: zinc finger protein AEBP2-like isoform X1 [K17452]
- 124004143: zinc finger protein aebp2-like isoform X1 [K17452]
- 124014536: zinc finger protein AEBP2-like isoform X1 [K17452]
- 123998797: LOW QUALITY PROTEIN: autism susceptibility gene 2 protein-like [K23214]
- 124006347: autism susceptibility gene 2 protein-like [K23214]
- 124010501: autism susceptibility gene 2 protein-like isoform X1 [K23214]
- 124045612: LOW QUALITY PROTEIN: BCL-6 corepressor-like [K23215]
- 124010912: LOW QUALITY PROTEIN: methyl-CpG-binding domain protein 5-like [K23219]
- 124043938: methyl-CpG-binding domain protein 5-like isoform X1 [K23219]
- 124045722: methyl-CpG-binding domain protein 5-like isoform X1 [K23219]
- 124048587: methyl-CpG-binding domain protein 5-like isoform X1 [K23219]
- mgaa (124001414): MAX dimerization protein MGA a [K23399]
- 124046654: MAX gene-associated protein-like isoform X1 [K23399]
- bcorl1 (123993325): BCL-6 corepressor-like protein 1 isoform X1 [K26199]
- 124011245: LOW QUALITY PROTEIN: BCL-6 corepressor-like protein 1 [K26199]
- 124039866: autism susceptibility gene 2 protein homolog isoform X1 [K26253]
- fbrs (124048276): LOW QUALITY PROTEIN: autism susceptibility gene 2 protein homolog [K26253]
- 123999967: autism susceptibility gene 2 protein homolog [K26254]
- 124034186: autism susceptibility gene 2 protein-like isoform X1 [K26254]
- fbrsl1 (124036460): LOW QUALITY PROTEIN: autism susceptibility gene 2 protein [K26254]
- 124048789: autism susceptibility gene 2 protein homolog isoform X1 [K26254]
- lcor (124018280): ligand-dependent corepressor isoform X1 [K26260]
- 123994562: scm-like with four MBT domains protein 2 isoform X1 [K26269]
- 124004246: scm-like with four MBT domains protein 1 isoform X1 [K26269]
- 124014022: scm-like with four MBT domains protein 2 isoform X1 [K26269]
- 124031435: scm-like with four MBT domains protein 1 isoform X1 [K26269]
- 124031745: methyl-CpG-binding domain protein 6-like [K26585]
